Organism: Gallus gallus

Inferred computationally, by protein orthology, from the curated human pathway; names of forms and residue numbers follow that pathway's proteins.

Steps (the source gives no order):

Reaction 1: Anti-MET small tyrosine kinase inhibitors bind MET
Inputs: HGF:MET dimer [plasma membrane] + 2 Anti-MET TKIs [cytosol]
Outputs: HGF:MET dimer:TKIs [plasma membrane]
Where:
  HGF:MET dimer = complex of 2 HGF dimer:MET
  HGF dimer:MET = complex of HGF dimer, MET
  HGF dimer = complex of HGF(32-494), HGF(495-728)
  Anti-MET TKIs = any of AMG-337, BMS-777607, XL184, INC280, PF2341066, XL 880, MGCD-265, E-7050, MK-2461, PHA-665752, AZD-6094, SGX-523, SU11274, tepotinib, MP470, OMO-1, ARQ-197
  AMG-337 = AMG-337 [Guide to Pharmacology:8913]
  BMS-777607 = BMS-777607 [Guide to Pharmacology:7953]
  XL184 = cabozantinib [Guide to Pharmacology:5887]
  INC280 = capmatinib [Guide to Pharmacology:7904]
  PF2341066 = crizotinib [Guide to Pharmacology:4903]
  XL 880 = foretinib [Guide to Pharmacology:5679]
  MGCD-265 = glesatinib [Guide to Pharmacology:9133]
  E-7050 = golvatinib [Guide to Pharmacology:7956]
  MK-2461 = MK-2461 [Guide to Pharmacology:7962]
  PHA-665752 = PHA-665752 [Guide to Pharmacology:5700]
  AZD-6094 = savolitinib [Guide to Pharmacology:9918]
  SGX-523 = SGX-523 [Guide to Pharmacology:5709]
  SU11274 = SU11274 [Guide to Pharmacology:5057]
  tepotinib = tepotinib [Guide to Pharmacology:8293]
  MP470 = amuvatinib [Guide to Pharmacology:7932]
  OMO-1 = OMO-1 [Guide to Pharmacology:10507]
  ARQ-197 = tivantinib [Guide to Pharmacology:7948]
  HGF:MET dimer:TKIs = complex of HGF:MET dimer, 2 Anti-MET TKIs
PMID: 23532890, 14500382, 19260711, 31940916, 21918175, 27196782, 28131876, 33731699, 19808973, 14612533, 21655918, 25148209, 17483355, 24700742, 29674709, 20484018, 20145145, 30934578, 24326130, 28765324, 19934279, 25248999, 19832844, 17325667, 24233399, 21926191

Reaction 2: Anti-MET recombinant therapeutic antibodies bind MET
Inputs: MET [plasma membrane] + Anti-MET MAbs [extracellular region]
Outputs: Anti-MET MAbs:MET [plasma membrane]
Where:
  Anti-MET MAbs = any of MetMAb (8966), LY-2875358 (7748), ARGX-111 (C113802), SAIT301 (C119619)
  Anti-MET MAbs:MET = complex of MET, Anti-MET MAbs
PMID: 23208509, 25231402, 26141862, 24722284, 29674709, 23882082

Genes (6): 7748, 8966, C113802, C119619, HGF, MET

Name of the pathway: Drug-mediated inhibition of MET activation
Reactome R-GGA-9734091

Parent pathway: Negative regulation of MET activity

PMID: 29674709